# Migut.F00285 targets

Organism: Mimulus guttatus
Source: PlantRegMap
Method: promoter motif matches that lie in conserved elements or pass the FunTFBS conservation filter

Targets with a functional binding site (FunTFBS) (13):
Migut.B00462, Migut.D01569, Migut.D02514, Migut.F01569, Migut.H01028, Migut.I00865, Migut.J00402, Migut.J01598, Migut.K00601, Migut.L01241, Migut.L01309, Migut.M00666, Migut.N00416

Targets with a motif in a conserved element (18):
Migut.B01622, Migut.D01427, Migut.F00152, Migut.F01183, Migut.F01741, Migut.F02052, Migut.H01554, Migut.I00289, Migut.I00293, Migut.I00303, Migut.I01116, Migut.J01350, Migut.K01201, Migut.K01459, Migut.M00236, Migut.M01544, Migut.N02107, Migut.N02113
